superpathway of L-threonine biosynthesis

Organism: Carica papaya
Source: PapayaCyc enzyme list, placed on PMN pathways by enzyme name (computationally predicted pathway/genome database)

Reactions in order:
[L-aspartate biosynthesis]
1. oxaloacetate + L-glutamate <=> L-aspartate + 2-oxoglutarate (EC 2.6.1.1; ASPAMINOTRANS-RXN)
   enzyme: aspartate transaminase, encoded by EVM.TU.SUPERCONTIG_23.88, EVM.TU.SUPERCONTIG_29.56, EVM.TU.SUPERCONTIG_3.261, EVM.TU.SUPERCONTIG_86.22, EVM.TU.SUPERCONTIG_52.159, EVM.TU.SUPERCONTIG_532.4, EVM.TU.SUPERCONTIG_78.75, EVM.TU.SUPERCONTIG_20.227
[L-homoserine biosynthesis]
2. L-aspartate + ATP => L-aspartyl-4-phosphate + ADP (EC 2.7.2.4; ASPARTATEKIN-RXN)
   enzyme: aspartate kinase, encoded by EVM.TU.SUPERCONTIG_21.85, EVM.TU.SUPERCONTIG_70.76
3. L-aspartyl-4-phosphate + NADPH + H+ <=> L-aspartate 4-semialdehyde + phosphate + NADP+ (EC 1.2.1.11; ASPARTATE-SEMIALDEHYDE-DEHYDROGENASE-RXN)
   enzyme: aspartate-semialdehyde dehydrogenase, encoded by EVM.TU.SUPERCONTIG_2.184
4. L-aspartate 4-semialdehyde + NAD(P)H + H+ => L-homoserine + NAD(P)+ (EC 1.1.1.3; HOMOSERDEHYDROG-RXN)
   enzyme: homoserine dehydrogenase, encoded by EVM.TU.SUPERCONTIG_21.85, EVM.TU.SUPERCONTIG_103.70
[L-threonine biosynthesis]
5. L-homoserine + ATP => H+ + O-phospho-L-homoserine + ADP (EC 2.7.1.39; HOMOSERKIN-RXN)
   enzyme: homoserine kinase, encoded by EVM.TU.SUPERCONTIG_60.14
6. O-phospho-L-homoserine + H2O => phosphate + L-threonine (EC 4.2.3.1; THRESYN-RXN)
   enzyme: threonine synthase, encoded by EVM.TU.SUPERCONTIG_25.90, EVM.TU.SUPERCONTIG_28.111

Genes (15): EVM.TU.SUPERCONTIG_23.88, EVM.TU.SUPERCONTIG_29.56, EVM.TU.SUPERCONTIG_3.261, EVM.TU.SUPERCONTIG_86.22, EVM.TU.SUPERCONTIG_52.159, EVM.TU.SUPERCONTIG_532.4, EVM.TU.SUPERCONTIG_78.75, EVM.TU.SUPERCONTIG_20.227, EVM.TU.SUPERCONTIG_21.85, EVM.TU.SUPERCONTIG_70.76, EVM.TU.SUPERCONTIG_2.184, EVM.TU.SUPERCONTIG_103.70, EVM.TU.SUPERCONTIG_60.14, EVM.TU.SUPERCONTIG_25.90, EVM.TU.SUPERCONTIG_28.111

Identifier: THRESYN-PWY
Pathway class: L-threonine Biosynthesis
Sub-pathways: L-aspartate biosynthesis; L-threonine biosynthesis; L-homoserine biosynthesis
Evidence in the reference record: computational

Summary (from the reference record of this pathway):
In AraCyc: The gene(s) encoding for the enzymes involved in threonine biosynthesis in Arabidopsis thaliana and other plants have been cloned followed by subsequent enzyme purification and identification of their functions [PMID 009501134] [PMID 9636674] [PMID 10429206]. The computational assignments of enzymes and genes to the pathway remain to be validated. In the meantime, more information on curated enzymes from other species can be obtained by clicking on the unification link for this pathway in MetaCyc (see below).
